Pyrimidine salvage in Paucilactobacillus oligofermentans DSM 15707

Genome GCF_900015005.1 (Bacilli); 9 of 11 orthologous groups present.

- SsnA, Cytosine deaminase (COG0402; EC 3.5.4.1): LACOL_RS01000 (WP_057890042.1, 411 aa)
  cytosine + H2O + H(+) = uracil + NH4(+)
- Upp, Uracil phosphoribosyltransferase (COG0035; EC 2.4.2.9): LACOL_RS06755 (WP_057889332.1, 209 aa)
  UMP + diphosphate = 5-phospho-alpha-D-ribose 1-diphosphate + uracil
- PyrR, Uracil phosphoribosyltransferase (COG2065; EC 2.4.2.9): LACOL_RS08630 (WP_057889145.1, 179 aa)
  UMP + diphosphate = 5-phospho-alpha-D-ribose 1-diphosphate + uracil
- Udk, Uridine kinase (COG0572; EC 2.7.1.48): LACOL_RS03935 (WP_057889645.1, 213 aa)
  (1) uridine + ATP = UMP + ADP + H(+). (2) cytidine + ATP = CMP + ADP + H(+)
- DeoA, Thymidine phosphorylase (COG0213; EC 2.4.2.4): LACOL_RS08140 (WP_057889056.1, 433 aa)
  thymidine + phosphate = 2-deoxy-alpha-D-ribose 1-phosphate + thymine
- NrdB, Ribonucleotide reductase beta subunit (COG0208; EC 1.17.4.1): LACOL_RS07355 (WP_057889223.1, 330 aa)
  a 2'-deoxyribonucleoside 5'-diphosphate + [thioredoxin]-disulfide + H2O = a ribonucleoside 5'-diphosphate + [thioredoxin]-dithiol
- NrdA, Ribonucleotide reductase alpha subunit (COG0209; EC 1.17.4.1): LACOL_RS07350 (WP_057889224.1, 721 aa)
  a 2'-deoxyribonucleoside 5'-diphosphate + [thioredoxin]-disulfide + H2O = a ribonucleoside 5'-diphosphate + [thioredoxin]-dithiol
- Tdk, Thymidine kinase (COG1435; EC 2.7.1.21): LACOL_RS06780 (WP_057889327.1, 189 aa)
  thymidine + ATP = dTMP + ADP + H(+)
- URH1, Pyrimidine-specific ribonucleoside hydrolase (COG1957; EC 3.2.2.8): LACOL_RS01620 (WP_057889922.1, 319 aa), LACOL_RS05175 (WP_057890480.1, 310 aa), LACOL_RS08415 (WP_057889106.1, 303 aa)
  a pyrimidine ribonucleoside + H2O = a pyrimidine nucleobase + D-ribose
Not found in this genome: Cdd (COG0295), Udp (COG2820)
